GDP-L-fucose biosynthesis via de novo pathway in Naegleria fowleri

Class: Nucleotide-sugar biosynthesis. Proteins placed by automatic annotation (unreviewed entries).

Other members. Genes: A0A2D0TCK0, FDP41_000951 (A0A6A5C1M4)
